Citric acid cycle (TCA cycle)

Organism: Saccharomyces cerevisiae
Source: Reactome R-SCE-71403; GO: tricarboxylic acid cycle (GO:0006099)

Inferred computationally, by protein orthology, from the curated human pathway; names of forms and residue numbers follow that pathway's proteins.

Part of: Aerobic respiration and respiratory electron transport
Child pathways:
- Maturation of TCA enzymes and regulation of TCA cycle
- Succinyl-CoA Biosynthesis

Evidence (PubMed): 6773467, 27049945, 16747180, 30844107, 15987702, 34884868, 16746585, 33321098

Steps in order:

Step 1. SUCLG1/A2 cleaves succinyl-CoA
Equation: SUCC-CoA + ADP + Pi => CoA + ATP + SUCCA
Location: mitochondrial matrix
Catalyst: SUCLA2:SUCLG1, succinate-CoA ligase (ADP-forming) activity (EC 6.2.1.5)
Where:
  SUCC-CoA = succinyl-CoA(5-)
  CoA = coenzyme A(4-)
  SUCCA = succinate(2-)
  SUCLA2:SUCLG1 = complex of SUCLG1 (LSC1), SUCLA2:Mg2+
  SUCLA2:Mg2+ = complex of SUCLA2 (LSC2), Mg2+
Evidence (PubMed): 9765290, 13181903, 15234968, 15877282, 33230783, 10727444, 9765291
Follows, from another pathway: OGDH dimer decarboxylates 2-OG (in Succinyl-CoA Biosynthesis)
Followed by: step 2

Step 2. Succinate + Q10 => Fumarate + Q10H2
Equation: SUCCA [mitochondrial matrix] + CoQ [mitochondrial inner membrane] => CoQH2 [mitochondrial inner membrane] + FUMA [mitochondrial matrix]
Catalyst: SDH complex [mitochondrial inner membrane], succinate dehydrogenase (quinone) activity (EC 1.3.5.1)
Inhibited by: itaconate [mitochondrial matrix]
Where:
  CoQ = coenzyme Q10
  CoQH2 = ubiquinol-10
  FUMA = fumarate(2-)
  SDH complex = complex of SDHC:SDHD:heme b, SDHB:2Fe-2S:3Fe-4S:4Fe-4S, FAD-SDHA (SDH1)
  SDHC:SDHD:heme b = complex of TIM18(57-159), HBUT, heme b, SDHC (SHH3)
  HBUT = 4-hydroxybutyrate
  SDHB:2Fe-2S:3Fe-4S:4Fe-4S = complex of 4Fe-4S, SDHB (SDH2), 2Fe-2S, 3Fe-4S
  FAD-SDHA (SDH1): with 1'-(8alpha-FAD)-L-histidine at 99
Evidence (PubMed): 23747254, 16143825, 30844107, 27189937, 14946179, 23564345, 15987702, 17182618, 27374498, 15652751, 25564869, 14249115
Follows, from another pathway: ALDH5A1 dehydrogenates SUCCSA to SUCCA (in Degradation of GABA)
Followed by: step 3

Step 3. fumarate + H2O => (S)-malate
Equation: H2O + FUMA => MAL
Location: mitochondrial matrix
Catalyst: FH tetramer, fumarate hydratase activity (EC 4.2.1.2)
Where:
  MAL = (S)-malate(2-)
  FH tetramer = complex of 4 FH (FUM1)
Evidence (PubMed): 33058874, 8200987, 37512586, 30761759
Followed by: step 4
Leads on, in another pathway, to: SLC25A10 mediates exchange of malate and phosphate (in Organic anion transport by SLC5/17/25 transporters)

Step 4. MDH2 dimer dehydrogenates MAL
Equation: NAD + MAL => OA + H+ + NADH
Location: mitochondrial matrix
Catalyst: MDH2 dimer, L-malate dehydrogenase (NAD+) activity (active unit: MDH2 {palmitoylated-L-cysteine at 138}) (EC 1.1.1.37)
Where:
  OA = oxaloacetate(2-)
  MDH2 dimer = complex of 2 MDH2 {palmitoylated-L-cysteine at 138}
Evidence (PubMed): 16740313, 36139014, 9792106, 35366151, 36420423
Followed by: step 5
Leads on, in another pathway, to: FAHD1 dimer hydrolyses OA to PYR (in Pyruvate metabolism); GOT2 transaminates OA and L-Glu (in Malate-aspartate shuttle); OGDH dimer decarboxylates 2-OG (in Succinyl-CoA Biosynthesis)

Step 5. CS acetylates OA to citrate
Equation: OA + H2O + Ac-CoA => CoA + H+ + CIT
Location: mitochondrial matrix
Catalyst: N6,N6,N6-trimethyl-K395-CS dimer, obsolete citrate (Si)-synthase activity (EC 2.3.3.1)
Where:
  Ac-CoA = acetyl-CoA(4-)
  CIT = citrate(3-)
  N6,N6,N6-trimethyl-K395-CS dimer = complex of 2 N6,N6,N6-trimethyl-K395-CS (CIT1)
  N6,N6,N6-trimethyl-K395-CS (CIT1): with N6,N6,N6-trimethyl-L-lysine at 395
Evidence (PubMed): 28887308, 9792662, 25537779, 9809442, 34548590, 6824331
Follows, from another pathway: PC carboxylates PYR to OA (in Gluconeogenesis)
Followed by: step 6
Leads on, in another pathway, to: SLC25A1 exchanges CIT and MAL (in Organic anion transport by SLC5/17/25 transporters); DLST transfers succinyl to CoA (in Succinyl-CoA Biosynthesis)

Step 6. ACO2 isomerizes citrate
Equation: CIT => ISCIT
Location: mitochondrial matrix
Catalyst: ACO2:4Fe-4S, aconitate hydratase activity (EC 4.2.1.3)
Inhibited by: ACO2:3Fe-4S
Where:
  ISCIT = D-threo-isocitrate(3-)
  ACO2:4Fe-4S = complex of ACO2 (ACO1), (4Fe-4S)(2+)
  (4Fe-4S)(2+) = tetra-mu3-sulfido-tetrairon(2+)
  ACO2:3Fe-4S = complex of ACO2 (ACO1), (3Fe-4S)(1+)
  (3Fe-4S)(1+) = Fe3S4 iron-sulfur cluster
Evidence (PubMed): 1946331, 1052766, 34354088
Followed by: step 7

Step 7. IDH3 complex decarboxylates isocitrate
Equation: NAD + ISCIT => CO2 + 2OG + NADH
Location: mitochondrial matrix
Catalyst: IDH3 octamer, isocitrate dehydrogenase (NAD+) activity (active unit: IDH3A (IDH2)) (EC 1.1.1.41)
Activated by: ADP
Inhibited by: ATP | NADH
Where:
  2OG = 2-oxoglutarate(2-)
  IDH3 octamer = complex of 2 IDH3 complex
  IDH3 complex = complex of IDH3B (IDH1), 2 IDH3A (IDH2), 2 Mn2+, IDH3G (IDH1)
Evidence (PubMed): 20435888, 17432878, 16737955, 4336621, 14555658, 18806796, 33349631
Leads on, in another pathway, to: OGDH dimer decarboxylates 2-OG (in Succinyl-CoA Biosynthesis)

Genes (sub-pathways included) (19): ACO1, CIT1, FUM1, IDH1, IDH2, KGD1, KGD2, LPD1, LSC1, LSC2, MDH2, SDH1, SDH2, SDH5, SDH8, SHH3, TIM18, YFH1, YMR31